Organism: Umezawaea tangerina. Proteins placed by automatic annotation (unreviewed entries).

Other members. Genes: CLV43_105210 (A0A2T0T744), CLV43_103576 (A0A2T0TDU3)

Pathway: dTDP-L-rhamnose biosynthesis (carbohydrate biosynthesis) in Umezawaea tangerina.
